Organism: Aegilops tauschii
Source: MapMan bin assignment (PLAZA 5.0)

Genes assigned to this bin (3):
- AET7Gv20542300
- AET1Gv20524000
- AET7Gv20143000

MapMan bin: Cytoskeleton organisation > actin and tubulin folding > CCT chaperonin folding complex > subunit alpha (CCT1)
Identifier: 20.3.1.1
Parent bin: Cytoskeleton organisation > actin and tubulin folding > CCT chaperonin folding complex
